Organism: Olea europaea
Source: MapMan bin assignment (PLAZA 5.0)

Genes assigned to this bin (2):
- Oeu009356.1
- Oeu020321.1

MapMan bin: Photosynthesis > photophosphorylation > photosystem II > repair and reassembly cycle > assembly factor (HHL1)
Identifier: 1.1.1.4.6
Parent bin: Photosynthesis > photophosphorylation > photosystem II > repair and reassembly cycle
